D-sorbitol degradation I

Organism: Zea mays CML277
Source: MaizeGDB_E2P2_CML277 E2P2 pathway table (computationally predicted pathway/genome database)

Steps:
1. D-sorbitol + NAD+ => keto-D-fructose + NADH + H+ (EC 1.1.1.14; RXN-7644)
   enzyme: L-iditol 2-dehydrogenase, encoded by Zm00024ab038100
2. keto-D-fructose => β-D-fructofuranose (RXN-14515; spontaneous)
3. β-D-fructofuranose + ATP => H+ + β-D-fructofuranose 6-phosphate + ADP (EC 2.7.1.4; FRUCTOKINASE-RXN)
   enzyme: fructokinase, encoded by Zm00024ab050870, Zm00024ab147540, Zm00024ab150200, Zm00024ab265400, Zm00024ab373770, Zm00024ab380270, Zm00024ab412210

Genes (8): Zm00024ab038100, Zm00024ab050870, Zm00024ab147540, Zm00024ab150200, Zm00024ab265400, Zm00024ab373770, Zm00024ab380270, Zm00024ab412210

Identifier: PWY-4101
Synonyms: sorbitol utilization
Pathway class: Alditol Degradation
Evidence in the reference record: computational

Summary (from the reference record of this pathway):
General information: Sorbitol is a hexitol, one of several acyclic polyols or sugar alcohols found in higher plants. In Rosaceae plants, sorbitol is the main photoassimilate produced in the leaves from which it is translocated to sink tissues. Sorbitol synthesis shares a common hexose phosphate pool with sucrose synthesis, and it was recently shown in apple that synthesis pathways are not independent from one another as sucrose-phosphate synthase was shown to be inhibited by D-sorbitol 6-phosphate, an intermediate in sorbitol biosynthesis. The translocated sorbitol is 'unloaded' in fruit tissues and eventually converted to fructose via a NAD+-dependent sorbitol dehydrogenase which is a key enzyme for the metabolic utilization of sorbitol and plays an important role in supplying carbon during fruit development of those plants which use sorbitol as the main product of photosynthesis.
